L-threonine degradation via oxydo-reductase pathway in Leeuwenhoekiella blandensis MED217

Class: Amino-acid degradation. Proteins placed by automatic annotation (unreviewed entries).

Sub-pathway: glycine from L-threonine
Step 2 of 2: glycine C-acetyltransferase (EC 2.3.1.29). Genes: kbl (MED217_11884, A3XLL5)
  glycine + acetyl-CoA = (2S)-2-amino-3-oxobutanoate + CoA [RHEA:20736]
